EMBL GEMs Tessaracoccus oleiagri CGMCC 1 9159: Cofactor and Prosthetic Group Biosynthesis
Organism: Tessaracoccus oleiagri CGMCC 1 9159
103 reactions and 91 genes.
The model file names no subsystems; reactions are grouped by the subsystem or pathway that their identifiers have in BiGG, VMH, KEGG or MetaCyc, so a group may be only a fragment of its pathway.

reaction | equation | compartment | EC | gene rule | PMID
4-aminobenzoate synthase | 4-amino-4-deoxychorismate -> 4-Aminobenzoate + H+ + Pyruvate | cytosol | 4.1.3.38 | WP_093252826.1 or WP_093253580.1 | -
Dihydropteroate synthase | 4-Aminobenzoate + 6-hydroxymethyl-dihydropterin pyrophosphate -> Dihydropteroate + Diphosphate | cytosol | 2.5.1.15 | WP_093247887.1 or WP_093253728.1 | -
Dihydrofolate synthase | ATP + Dihydropteroate + L-Glutamate -> ADP + 7,8-Dihydrofolate + H+ + Phosphate | cytosol | 6.3.2.17 | WP_093250727.1 | -
Dihydrofolate reductase | 7,8-Dihydrofolate + H+ + NADPH <-> NADP+ + 5,6,7,8-Tetrahydrofolate | cytosol | 1.5.1.3 | WP_093250760.1 | -
1-deoxy-D-xylulose 5-phosphate synthase | Glyceraldehyde 3-phosphate + H+ + Pyruvate -> CO2 + 1-deoxy-D-xylulose 5-phosphate | cytosol | 2.2.1.7 | WP_093253133.1 | -
1-deoxy-D-xylulose reductoisomerase | 1-deoxy-D-xylulose 5-phosphate + H+ + NADPH -> 2-C-methyl-D-erythritol 4-phosphate + NADP+ | cytosol | 1.1.1.267 | WP_093252117.1 | -
2-C-methyl-D-erythritol 4-phosphate cytidylyltransferase | 2-C-methyl-D-erythritol 4-phosphate + CTP + H+ -> 4-(cytidine 5'-diphospho)-2-C-methyl-D-erythritol + Diphosphate | cytosol | 2.7.7.60 | WP_093249355.1 | -
4-(cytidine 5'-diphospho)-2-C-methyl-D-erythritol kinase | 4-(cytidine 5'-diphospho)-2-C-methyl-D-erythritol + ATP -> 2-phospho-4-(cytidine 5'-diphospho)-2-C-methyl-D-erythritol + ADP + H+ | cytosol | 2.7.1.148 | WP_093250563.1 | -
2-C-methyl-D-erythritol 2,4-cyclodiphosphate synthase | 2-phospho-4-(cytidine 5'-diphospho)-2-C-methyl-D-erythritol -> 2-C-methyl-D-erythritol 2,4-cyclodiphosphate + CMP | cytosol | 4.6.1.12 | WP_093249357.1 | -
2C-methyl-D-erythritol 2,4 cyclodiphosphate dehydratase | 2-C-methyl-D-erythritol 2,4-cyclodiphosphate + NADH -> 1-hydroxy-2-methyl-2-(E)-butenyl 4-diphosphate + H2O + NAD+ | cytosol | - | WP_093252121.1 | -
1-hydroxy-2-methyl-2-(E)-butenyl 4-diphosphate reductase (dmpp) | H+ + 1-hydroxy-2-methyl-2-(E)-butenyl 4-diphosphate + NADH -> Dimethylallyl diphosphate + H2O + NAD+ | cytosol | 1.17.1.2 | WP_093250419.1 or WP_093251957.1 | -
Dimethylallyltranstransferase | Dimethylallyl diphosphate + Isopentenyl diphosphate -> Geranyl diphosphate + Diphosphate | cytosol | 2.5.1.1 | WP_093251436.1 | -
Geranyltranstransferase | Geranyl diphosphate + Isopentenyl diphosphate -> Farnesyl diphosphate + Diphosphate | cytosol | 2.5.1.10 | WP_093249083.1 or WP_093250434.1 or WP_093251436.1 | -
Octaprenyl pyrophosphate synthase | Farnesyl diphosphate + 5 Isopentenyl diphosphate -> All-trans-Octaprenyl diphosphate + 5 Diphosphate | cytosol | 2.5.1.90 | WP_093251070.1 | -
1,4-dihydroxy-2-naphthoate octaprenyltransferase | 1,4-Dihydroxy-2-naphthoate + All-trans-Octaprenyl diphosphate -> 2-Demethylmenaquinone 8 + CO2 + H+ + Diphosphate | cytosol | - | WP_093251034.1 | -
S-adenosylmethione:2-demethylmenaquinone methyltransferase | 2-Demethylmenaquinone 8 + S-Adenosyl-L-methionine -> S-Adenosyl-L-homocysteine + H+ + Menaquinone 8 | cytosol | - | WP_093249370.1 | -
Isopentenyl-diphosphate D-isomerase | Isopentenyl diphosphate <-> Dimethylallyl diphosphate | cytosol | 5.3.3.2 | WP_093249085.1 | -
1-hydroxy-2-methyl-2-(E)-butenyl 4-diphosphate reductase (ipdp) | H+ + 1-hydroxy-2-methyl-2-(E)-butenyl 4-diphosphate + NADH -> H2O + Isopentenyl diphosphate + NAD+ | cytosol | 1.17.1.2 | WP_093250419.1 or WP_093251957.1 | -
Pyridoxine 5'-phosphate synthase | 1-deoxy-D-xylulose 5-phosphate + NAD+ + O-Phospho-4-hydroxy-L-threonine -> CO2 + H+ + 2 H2O + NADH + Pyridoxine 5'-phosphate + Phosphate | cytosol | - | - | -
Pyridoxine 5'-phosphate oxidase | O2 + Pyridoxine 5'-phosphate -> Hydrogen peroxide + Pyridoxal 5'-phosphate | cytosol | 1.4.3.5 | WP_093249218.1 | -
D-alanine transaminase | D-Alanine + Pyridoxal 5'-phosphate -> Pyridoxamine 5'-phosphate + Pyruvate | cytosol | - | WP_093249361.1 or WP_093253120.1 or (WP_093249361.1 and WP_093253120.1) | -
Hypothetical enyme | H2O + Pyridoxamine 5'-phosphate -> Phosphate + Pyridoxamine | cytosol | 3.1.3.74 | WP_093248942.1 | -
Pyridoxamine kinase | ATP + Pyridoxamine -> ADP + H+ + Pyridoxamine 5'-phosphate | cytosol | 2.7.1.35 | WP_093253018.1 | -
Pyridoxamine 5'-phosphate oxidase | H2O + O2 + Pyridoxamine 5'-phosphate -> Hydrogen peroxide + Ammonium + Pyridoxal 5'-phosphate | cytosol | 1.4.3.5 | WP_093249218.1 | -
Alanine transaminase | L-Alanine + Pyridoxal 5'-phosphate -> Pyridoxamine 5'-phosphate + Pyruvate | cytosol | - | WP_093249361.1 or WP_093253120.1 or (WP_093249361.1 and WP_093253120.1) | -
Pyridoxal 5-phosphate phosphatase | H2O + Pyridoxal 5'-phosphate -> Phosphate + Pyridoxal | cytosol | 3.1.3.74 | WP_093248254.1 or WP_093248942.1 or WP_093253018.1 | -
Pyridoxal kinase | ATP + Pyridoxal -> ADP + H+ + Pyridoxal 5'-phosphate | cytosol | 2.7.1.35 | WP_093253018.1 | -
Pyridoxine 5-phosphate phosphatase | H2O + Pyridoxine 5'-phosphate -> Phosphate + Pyridoxine | cytosol | 3.1.3.74 | WP_093248942.1 or WP_093253018.1 | -
Pyridoxine kinase | ATP + Pyridoxine -> ADP + H+ + Pyridoxine 5'-phosphate | cytosol | 2.7.1.35 | WP_093253018.1 | -
S-adenosylmethione:2-demthylmenaquinole methyltransferase (menaquinone 8) | 2-Demethylmenaquinol 8 + S-Adenosyl-L-methionine -> S-Adenosyl-L-homocysteine + H+ + Menaquinol 8 | cytosol | 2.1.1.163 | WP_093249370.1 | -
Cyclic pyranopterin monophosphate synthase | GTP + H2O -> Cyclic pyranopterin monophosphate + Diphosphate | cytosol | 4.1.99.18 | WP_093248067.1 and WP_093248075.1 | -
Molybdopterin synthase | Cyclic pyranopterin monophosphate + Cu2+ + 2 MoaD Protein with thiocarboxylate -> 5 H+ + 2 MoaD Protein with carboxylate + Molybdopterin | cytosol | - | - | -
Molybdopterin synthase sulfurylase | ATP + H+ + MoaD Protein with carboxylate -> MoaD Protein with bound AMP + Diphosphate | cytosol | - | - | -
MoaD sulfuration (nadh, assumed) | IscS with bound sulfur + MoaD Protein with bound AMP + NADH -> AMP + IscS sulfur acceptor protein + MoaD Protein with thiocarboxylate + NAD+ | cytosol | - | - | -
ISC Cysteine desulfuration | L-Cysteine + IscS sulfur acceptor protein -> L-Alanine + IscS with bound sulfur | cytosol | - | WP_093252599.1 | -
Molybdopterin adenylyltransferase | ATP + H+ + Molybdopterin -> Adenylated molybdopterin + Diphosphate | cytosol | 2.7.7.75 | WP_093249026.1 | -
Bis-molybdenum cofactor synthase | Molybdenum cofactor + Adenylated molybdopterin -> AMP + Bis-molybdenum cofactor + Cu2+ | cytosol | - | WP_093248069.1 | -
Bis-molybdopterin guanine dinucleotide synthase (single GDP) | Bis-molybdenum cofactor + GTP + H+ -> Bis-molybdopterin mono-guanine dinucleotide + Diphosphate | cytosol | - | WP_093249968.1 | -
Bis-molybdopterin guanine dinucleotide synthase | Bis-molybdopterin mono-guanine dinucleotide + GTP + H+ -> Bis-molybdopterin guanine dinucleotide + Diphosphate | cytosol | - | WP_093249968.1 | -
Molybdenum cofactor synthase | 2 H+ + Molybdate + Adenylated molybdopterin -> AMP + Cu2+ + H2O + Molybdenum cofactor | cytosol | - | WP_093248069.1 | -
3,4-Dihydroxy-2-butanone-4-phosphate synthase | D-Ribulose 5-phosphate -> 3,4-dihydroxy-2-butanone 4-phosphate + Formate + H+ | cytosol | 4.1.99.12 | - | -
Riboflavin synthase | 4-(1-D-Ribitylamino)-5-aminouracil + 3,4-dihydroxy-2-butanone 4-phosphate -> 6,7-Dimethyl-8-(1-D-ribityl)lumazine + 2 H2O + Phosphate | cytosol | 2.5.1.78 | WP_093247753.1 and WP_093247760.1 | -
Riboflavin synthase | 2 6,7-Dimethyl-8-(1-D-ribityl)lumazine -> 4-(1-D-Ribitylamino)-5-aminouracil + Riboflavin | cytosol | 2.5.1.9 | WP_093247753.1 and WP_093247760.1 | -
Riboflavin kinase | ATP + Riboflavin -> ADP + FMN + H+ | cytosol | 2.7.1.26 | WP_093252161.1 | -
FMN adenylyltransferase | ATP + FMN + H+ -> FAD + Diphosphate | cytosol | 2.7.7.2 | WP_093252161.1 | -
FMN reductase | FMN + H+ + NADPH -> Reduced FMN + NADP+ | cytosol | 1.5.1.39 | WP_093247711.1 or WP_093248873.1 | -
Erythrose 4-phosphate dehydrogenase | D-Erythrose 4-phosphate + H2O + NAD+ <-> 4-Phospho-D-erythronate + 2 H+ + NADH | cytosol | 1.2.1.72 | - | -
Erythronate 4-phosphate (4per) dehydrogenase | 4-Phospho-D-erythronate + NAD+ <-> H+ + NADH + 2-Oxo-3-hydroxy-4-phosphobutanoate | cytosol | 1.1.1.290 | WP_093252589.1 | -
O-Phospho-4-hydroxy-L-threonine:2-oxoglutarate aminotransferase | L-Glutamate + 2-Oxo-3-hydroxy-4-phosphobutanoate <-> 2-Oxoglutarate + O-Phospho-4-hydroxy-L-threonine | cytosol | 2.6.1.52 | WP_093250668.1 | -
2-oxoglutarate decarboxylase | 2-Oxoglutarate + H+ + Thiamine diphosphate -> CO2 + Succinate semialdehyde-thiamin diphosphate anion | cytosol | 4.1.1.71 | WP_093251040.1 | -
2-succinyl-6-hydroxy-2,4-cyclohexadiene 1-carboxylate synthase | Isochorismate + Succinate semialdehyde-thiamin diphosphate anion -> 2-Succinyl-6-hydroxy-2,4-cyclohexadiene-1-carboxylate + Pyruvate + Thiamine diphosphate | cytosol | - | WP_093251040.1 | -
O-succinylbenzoate-CoA synthase | 2-Succinyl-6-hydroxy-2,4-cyclohexadiene-1-carboxylate -> H2O + O-Succinylbenzoate | cytosol | 4.2.1.113 | WP_093251037.1 | -
O-succinylbenzoate-CoA ligase | ATP + CoA + O-Succinylbenzoate -> AMP + Diphosphate + O-Succinylbenzoyl-CoA | cytosol | 6.2.1.26 | WP_093251031.1 or WP_093252169.1 | -
Naphthoate synthase | O-Succinylbenzoyl-CoA -> CoA + 1,4-Dihydroxy-2-naphthoate | cytosol | 4.1.3.36 | WP_093248107.1 | -
GDP diphosphokinase | ATP + GDP -> AMP + H+ + Guanosine 3',5'-bis(diphosphate) | cytosol | 2.7.6.5 | - | -
Guanosine-3',5'-bis(diphosphate) 3'-diphosphatase | H2O + Guanosine 3',5'-bis(diphosphate) -> GDP + Diphosphate | cytosol | 3.1.7.2 | WP_093250815.1 | -
Glutathione oxidoreductase | Oxidized glutathione + H+ + NADPH <-> 2 Reduced glutathione + NADP+ | cytosol | 1.8.1.7 | WP_093253397.1 | -
Glutathione hydralase (periplasmic) | Reduced glutathione + H2O -> Cys-Gly + L-Glutamate | periplasm | 3.4.19, 3.4.19.13 | - | -
GTP cyclohydrolase I | GTP + H2O -> 2-Amino-4-hydroxy-6-(erythro-1,2,3-trihydroxypropyl)dihydropteridine triphosphate + Formate + H+ | cytosol | 3.5.4.16 | WP_093253732.1 | -
Dihydroneopterin triphosphate pyrophosphatase | 2-Amino-4-hydroxy-6-(erythro-1,2,3-trihydroxypropyl)dihydropteridine triphosphate + H2O -> Dihydroneopterin monophosphate + H+ + Diphosphate | cytosol | 3.6.1.67 | WP_093248007.1 or WP_093250095.1 or WP_093250809.1 or WP_093252438.1 or WP_093252590.1 or WP_093253289.1 | -
Dihydroneopterin monophosphate dephosphorylase | Dihydroneopterin monophosphate + H2O -> Dihydroneopterin + Phosphate | cytosol | 3.6.1.- | WP_093248007.1 or WP_093249141.1 or WP_093249429.1 or WP_093252438.1 or WP_093253289.1 | -
Dihydroneopterin aldolase reversible | Dihydroneopterin <-> 6-hydroxymethyl dihydropterin + Glycolaldehyde | cytosol | 4.1.2.25 | WP_093253725.1 | -
6-hydroxymethyl-dihydropterin pyrophosphokinase | 6-hydroxymethyl dihydropterin + ATP -> 6-hydroxymethyl-dihydropterin pyrophosphate + AMP + H+ | cytosol | 2.7.6.3 | WP_093253467.1 | -
GTP cyclohydrolase II (25drapp) | GTP + 3 H2O -> 2,5-Diamino-6-(ribosylamino)-4-(3H)-pyrimidinone 5'-phosphate + Formate + 2 H+ + Diphosphate | cytosol | 3.5.4.25 | - | -
Diaminohydroxyphosphoribosylaminopryrimidine deaminase (25drapp) | 2,5-Diamino-6-(ribosylamino)-4-(3H)-pyrimidinone 5'-phosphate + H+ + H2O -> 5-Amino-6-(5'-phosphoribosylamino)uracil + Ammonium | cytosol | 3.5.4.26 | WP_093247751.1 | -
5-amino-6-(5-phosphoribosylamino)uracil reductase | 5-Amino-6-(5'-phosphoribosylamino)uracil + H+ + NADPH -> 5-Amino-6-(5'-phosphoribitylamino)uracil + NADP+ | cytosol | 1.1.1.193 | WP_093250819.1 | -
Pyrimidine phosphatase | 5-Amino-6-(5'-phosphoribitylamino)uracil + H2O -> 4-(1-D-Ribitylamino)-5-aminouracil + Phosphate | cytosol | 3.1.3.- | - | -
GTP diphosphokinase | ATP + GTP -> AMP + Guanosine 3'-diphosphate 5'-triphosphate + H+ | cytosol | 2.7.6.5 | WP_093252779.1 | -
Guanosine 3'-diphosphate 5'-triphosphate 3'-diphosphatase | Guanosine 3'-diphosphate 5'-triphosphate + H2O -> GTP + Diphosphate | cytosol | 3.1.7.2 | WP_093250815.1 | -
Isochorismate synthase | Chorismate <-> Isochorismate | cytosol | 5.4.4.2 | WP_093251846.1 | -
3-methyl-2-oxobutanoate hydroxymethyltransferase | 3-Methyl-2-oxobutanoate + H2O + 5,10-Methylenetetrahydrofolate -> 2-Dehydropantoate + 5,6,7,8-Tetrahydrofolate | cytosol | 2.1.2.11 | - | -
2-dehydropantoate 2-reductase | 2-Dehydropantoate + H+ + NADPH -> NADP+ + (R)-Pantoate | cytosol | 1.1.1.169 | WP_093251580.1 or WP_093252218.1 | -
Pantothenate synthase | Beta-Alanine + ATP + (R)-Pantoate -> AMP + H+ + (R)-Pantothenate + Diphosphate | cytosol | 6.3.2.1 | - | -
Pantothenate kinase | ATP + (R)-Pantothenate -> D-4'-Phosphopantothenate + ADP + H+ | cytosol | 2.7.1.33 | WP_093250253.1 | -
Phosphopantothenate-cysteine ligase | D-4'-Phosphopantothenate + CTP + L-Cysteine -> N-((R)-4-Phosphopantothenoyl)-L-cysteine + CMP + H+ + Diphosphate | cytosol | 6.3.2.5 | WP_093251535.1 | -
Phosphopantothenoylcysteine decarboxylase | N-((R)-4-Phosphopantothenoyl)-L-cysteine + H+ -> CO2 + Pantetheine 4'-phosphate | cytosol | 4.1.1.36 | WP_093251535.1 | -
Pantetheine-phosphate adenylyltransferase | ATP + H+ + Pantetheine 4'-phosphate -> Dephospho-CoA + Diphosphate | cytosol | 2.7.7.3 | WP_093249758.1 | -
Dephospho-CoA kinase | ATP + Dephospho-CoA -> ADP + CoA + H+ | cytosol | 2.7.1.24 | WP_093251959.1 | -
NAD diphosphatase | H2O + NAD+ -> AMP + 2 H+ + NMN | cytosol | 3.6.1.9 | WP_093248001.1 or WP_093253163.1 | -
NMN nucleosidase | H2O + NMN -> H+ + Nicotinamide + Alpha-D-Ribose 5-phosphate | cytosol | 3.2.2.14 | - | -
Nicotinamidase | H2O + Nicotinamide -> Nicotinate + Ammonium | cytosol | 3.5.1.19 | WP_093249147.1 or WP_093251534.1 | -
NAD kinase | ATP + NAD+ -> ADP + H+ + NADP+ | cytosol | 2.7.1.23 | WP_093251950.1 | -
NAD synthase (nh3) | ATP + Deamino-NAD+ + Ammonium -> AMP + H+ + NAD+ + Diphosphate | cytosol | 6.3.1.5 | WP_093249086.1 or WP_093253850.1 | -
Ribosylnicotinamide kinase | ATP + N Ribosylnicotinamide C11H15N2O5 -> ADP + H+ + NMN | cytosol | 2.7.1.22 | WP_093248746.1 | -
Thiamine kinase | ATP + Thiamin -> ADP + H+ + Thiamin monophosphate | cytosol | 2.7.1.89 | - | -
Thiamine-phosphate kinase | ATP + Thiamin monophosphate -> ADP + Thiamine diphosphate | cytosol | 2.7.4.16 | WP_093251692.1 | -
Coproporphyrinogen oxidase (O2 required) | Coproporphyrinogen III + 2 H+ + O2 -> 2 CO2 + 2 H2O + Protoporphyrinogen IX | cytosol | 1.3.3.3 | WP_093252248.1 | -
Protoporphyrinogen oxidase (aerobic) | 1.5 O2 + Protoporphyrinogen IX -> 3 H2O + Protoporphyrin | cytosol | 1.3.3.4 | WP_093247899.1 or WP_093248083.1 or WP_093252540.1 | -
Ferrochelatase | Fe2+ + Protoporphyrin -> 2 H+ + Protoheme | cytosol | 4.99.1.1 | WP_093247893.1 | -
Protoporphyrinogen oxidase (anaerobic) | 3 Fumarate + Protoporphyrinogen IX -> Protoporphyrin + 3 Succinate | cytosol | 1.3.3.4 | WP_093248083.1 | -
Iron-sulfur cluster damage (nitrous oxide, spontaneous) | 2 [4Fe-4S] iron-sulfur cluster + 2 H+ + 2 Nitric oxide -> 2 [3Fe-4S] damaged iron-sulfur cluster + 2 Fe3+ + H2O + Nitrous oxide | cytosol | - | none (spontaneous) | -
Iron-sulfur cluster repair | [3Fe-4S] damaged iron-sulfur cluster + Fe2+ -> [4Fe-4S] iron-sulfur cluster | cytosol | - | - | -
Glutamate-1-semialdehyde aminotransferase | L-Glutamate 1-semialdehyde <-> 5-Amino-4-oxopentanoate | cytosol | 5.4.3.8 | WP_093247908.1 | -
Porphobilinogen synthase | 2 5-Amino-4-oxopentanoate -> H+ + 2 H2O + Porphobilinogen | cytosol | 4.2.1.24 | WP_093247901.1 | -
Hydroxymethylbilane synthase | H2O + 4 Porphobilinogen -> Hydroxymethylbilane + 4 Ammonium | cytosol | 4.3.1.8 | WP_093252213.1 | -
Uroporphyrinogen-III synthase | Hydroxymethylbilane -> H2O + Uroporphyrinogen III | cytosol | 4.2.1.75 | WP_093253414.1 | -
Uroporphyrinogen methyltransferase | 2 S-Adenosyl-L-methionine + Uroporphyrinogen III -> 2 S-Adenosyl-L-homocysteine + Dihydrosirohydrochlorin + H+ | cytosol | 2.1.1.107 | WP_093249539.1 | -
Sirohydrochlorin dehydrogenase (NAD) | Dihydrosirohydrochlorin + NAD+ -> H+ + NADH + Sirohydrochlorin | cytosol | 1.3.1.76 | WP_093249539.1 | -
Sirohydrochlorin ferrochelatase | Fe2+ + Sirohydrochlorin -> 3 H+ + Siroheme | cytosol | 4.99.1.4 | WP_093249539.1 | -
SHCHD3 | Dihydrosirohydrochlorin + NAD+ -> H+ + NADH + Sirohydrochlorin 2 | cytosol | - | WP_093249539.1 | -
Uroporphyrinogen decarboxylase (uroporphyrinogen III) | 4 H+ + Uroporphyrinogen III -> 4 CO2 + Coproporphyrinogen III | cytosol | 4.1.1.37 | WP_093247897.1 | -
Glutamyl-tRNA reductase | L-Glutamyl-tRNA(Glu) + H+ + NADPH -> L-Glutamate 1-semialdehyde + NADP+ + TRNA (Glu) | cytosol | 1.2.1.70 | WP_093247895.1 | -
Glutamyl-tRNA synthetase | ATP + L-Glutamate + TRNA (Glu) -> AMP + L-Glutamyl-tRNA(Glu) + Diphosphate | cytosol | 6.1.1.24 | WP_093251186.1 or WP_093251550.1 | -